A KEGG organism pathway
Organism: Kineothrix sedimenti (Prokaryotes > Bacteria > Clostridia > Kineothrix)
Projected from a reference pathway through KEGG orthologs, so not all of it need apply to this organism.
Only part of this genome's gene assignments is listed here.

[Reactions]
  UDP-glucuronate <=> UDP-D-galacturonate (R01385, EC 5.1.3.6). Catalysed by UDP-glucuronate 4-epimerase: V6984_18400.

This pathway is Ascorbate and aldarate metabolism - Kineothrix sedimenti.
KEGG pathway ksi00053
Class: Metabolism > Carbohydrate metabolism

[Modules complete in this genome]
  UDP-GlcA/GalA biosynthesis, UDP-Glc => UDP-GlcA => UDP-GalA (M00999)
